AMP biosynthesis via salvage pathway in Laodelphax striatellus

Class: Purine metabolism. Proteins placed by automatic annotation (unreviewed entries).

Sub-pathway: AMP from adenine
Step 1 of 1: adenine phosphoribosyltransferase (EC 2.4.2.7). Genes: LSTR_LSTR000802 (A0A482XH31)
  AMP + diphosphate = 5-phospho-alpha-D-ribose 1-diphosphate + adenine [RHEA:16609]

Sub-pathway: AMP from adenosine
Step 1 of 1: adenosine kinase (EC 2.7.1.20). Genes: LSTR_LSTR010312 (A0A482X0D2), LSTR_LSTR000299 (A0A482X6P5)
  adenosine + ATP = AMP + ADP + H(+) [RHEA:20824]
